Glycolysis in Algoriphagus lacus

Class: Carbohydrate degradation. Proteins placed by automatic annotation (unreviewed entries).

Sub-pathway: D-glyceraldehyde 3-phosphate and glycerone phosphate from D-glucose
Step 2 of 4: glucose-6-phosphate isomerase (EC 5.3.1.9). Genes: pgi (D0X99_18890, A0A418PM13)
  alpha-D-glucose 6-phosphate = beta-D-fructose 6-phosphate [RHEA:11816]
Step 3 of 4: 6-phosphofructokinase (EC 2.7.1.11). Genes: pfkA (D0X99_17980, A0A418PMH1), pfkA (D0X99_11175, A0A418PQZ7), pfkA (D0X99_04255, A0A418PTS6)
  beta-D-fructose 6-phosphate + ATP = beta-D-fructose 1,6-bisphosphate + ADP + H(+) [RHEA:16109]
Step 4 of 4: fructose-bisphosphate aldolase (EC 4.1.2.13). Genes: D0X99_17455 (A0A418PN76)
  beta-D-fructose 1,6-bisphosphate = D-glyceraldehyde 3-phosphate + dihydroxyacetone phosphate [RHEA:14729]

Sub-pathway: D-glyceraldehyde 3-phosphate from glycerone phosphate
Step 1 of 1: triose-phosphate isomerase (EC 5.3.1.1). Genes: tpiA (D0X99_01905, A0A418PWM4)
  D-glyceraldehyde 3-phosphate = dihydroxyacetone phosphate [RHEA:18585]

Sub-pathway: pyruvate from D-glyceraldehyde 3-phosphate
Step 2 of 5: phosphoglycerate kinase (EC 2.7.2.3). Genes: pgk (D0X99_14385, A0A418PPJ3)
  (2R)-3-phosphoglycerate + ATP = (2R)-3-phospho-glyceroyl phosphate + ADP [RHEA:14801]
Step 3 of 5: phosphoglycerate mutase (2,3-diphosphoglycerate-dependent) (EC 5.4.2.11); phosphoglycerate mutase (2,3-diphosphoglycerate-independent) (EC 5.4.2.12). Genes: gpmI (D0X99_00560, A0A418PVZ4)
  (2R)-2-phosphoglycerate = (2R)-3-phosphoglycerate [RHEA:15901]
Step 4 of 5: phosphopyruvate hydratase (EC 4.2.1.11). Genes: eno (D0X99_03920, A0A418PXE0)
  (2R)-2-phosphoglycerate = phosphoenolpyruvate + H2O [RHEA:10164]
Step 5 of 5: pyruvate kinase (EC 2.7.1.40). Genes: pyk (D0X99_11225, A0A418PQY6), D0X99_11865 (A0A418PRA7)
  pyruvate + ATP = phosphoenolpyruvate + ADP + H(+) [RHEA:18157]
